Peptidyl-diphthamide biosynthesis in Trachymyrmex septentrionalis

Class: Protein modification. Proteins placed by automatic annotation (unreviewed entries).

Member: diphthine--ammonia ligase (EC 6.3.1.14). Genes: ALC56_03581 (A0A195FNX6)
  diphthine-[translation elongation factor 2] + NH4(+) + ATP = diphthamide-[translation elongation factor 2] + AMP + diphosphate + H(+) [RHEA:19753]
Member: 2-(3-amino-3-carboxypropyl)histidine synthase (EC 2.5.1.108). Genes: ALC56_06850 (A0A195FEP7)
  L-histidyl-[translation elongation factor 2] + S-adenosyl-L-methionine = 2-[(3S)-amino-3-carboxypropyl]-L-histidyl-[translation elongation factor 2] + S-methyl-5'-thioadenosine + H(+) [RHEA:36783]
Member: diphthine methyl ester synthase (EC 2.1.1.314). Genes: ALC56_10974 (A0A195F2T3)
  2-[(3S)-amino-3-carboxypropyl]-L-histidyl-[translation elongation factor 2] + 4 S-adenosyl-L-methionine = diphthine methyl ester-[translation elongation factor 2] + 4 S-adenosyl-L-homocysteine + 3 H(+) [RHEA:42652]
Other members. Genes: ALC56_04643 (A0A151JY61)
